EMBL GEMs Herbidospora sakaeratensis NBRC 102641: Fatty Acid Degradation
Organism: Herbidospora sakaeratensis NBRC 102641
3 reactions and 7 genes.
The model file names no subsystems; reactions are grouped by the subsystem or pathway that their identifiers have in BiGG, VMH, KEGG or MetaCyc, so a group may be only a fragment of its pathway.

1. Acyl-CoA dehydrogenase (butanoyl-CoA), EC 1.3.99.2
   Crotonoyl-CoA + H+ + Nicotinamide adenine dinucleotide - reduced => Butanoyl-CoA + Nicotinamide adenine dinucleotide  (cytosol)
   Genes: WP_062333682.1 or WP_062341018.1 or WP_062342930.1

2. Acyl-CoA dehydrogenase (hexanoyl-CoA), EC 1.3.1.44
   H+ + Trans-Hex-2-enoyl-CoA + Nicotinamide adenine dinucleotide - reduced => Hexanoyl-CoA (n-C6:0CoA) + Nicotinamide adenine dinucleotide  (cytosol)
   Genes: WP_062341018.1 or WP_062342930.1

3. Fatty acid  CoA ligase  tetradecanoate
   ATP + Coenzyme A + Tetradecanoate (n-C14:0) => AMP + Diphosphate + Tetradecanoyl-CoA (n-C14:0CoA)  (cytosol)
   Genes: WP_062334957.1 or WP_062336389.1 or WP_062339642.1 or WP_062339862.1